Organism: Canis lupus familiaris

Receptors in cell-cell communication lists:
1. NECTIN2: listed by ConnectomeDB2025; inferred from the human pair; PMID 30659054

Ligand: PVRIG